One subsystem of iMK735 (YeastsModels), a genome-scale metabolic model of Yarrowia lipolytica CLIB122: 8 reactions and 7 genes.

1. Isocitrate lyase, EC 4.1.3.1
   Isocitrate => Glyoxylate + Succinate  (cytosol)
   Genes: YALI0C16885g

2. malate synthase, EC 4.1.3.2
   Acetyl CoA + Glyoxylate + H2O => Coenzyme A + H + L Malate  (peroxisome)
   Genes: (YALI0D19140g) or (YALI0E15708g)

3. methyisocitrate lyase mitochondrial, EC 4.1.3.30
   2 Methylcitrate => Pyruvate + Succinate  (mitochondria)
   Genes: YALI0F31999g

4. malic enzyme NAD mitochondrial, EC 1.1.1.38
   L Malate + Nicotinamide adenine dinucleotide => CO2 + Nicotinamide adenine dinucleotide reduced + Pyruvate  (mitochondria)
   Genes: YALI0E18634g

5. malic enzyme NADP mitochondrial, EC 1.1.1.38
   L Malate + Nicotinamide adenine dinucleotide phosphate => CO2 + Nicotinamide adenine dinucleotide phosphate reduced + Pyruvate  (mitochondria)
   Genes: YALI0E18634g

6. pyruvate carboxylase, EC 6.4.1.1
   ATP + Bicarbonate + Pyruvate => ADP + H + Oxaloacetate + Phosphate  (cytosol)
   Genes: YALI0C24101g

7. 2 methylcitrate synthase, EC 2.3.3.5
   H2O + Oxaloacetate + Propanoyl CoA => 2 Methylcitrate + Coenzyme A + H  (cytosol)

8. phosphoenolpyruvate carboxykinase, EC 4.1.1.49
   ATP + Oxaloacetate => ADP + CO2 + Phosphoenolpyruvate  (cytosol)
   Genes: YALI0C16995g

Subsystem: Anaplerotic reactions